Fructose and mannose metabolism - Mesorhizobium mediterraneum
KEGG pathway mmei00051
Organism: Mesorhizobium mediterraneum (Prokaryotes > Bacteria > Alphaproteobacteria > Mesorhizobium)
Projected from a reference pathway through KEGG orthologs, so not all of it need apply to this organism.
Class: Metabolism > Carbohydrate metabolism

GDP-D-Rha biosynthesis, GDP-Man => GDP-D-Rha (module M01018, complete in this genome):
1) GDP-mannose => GDP-4-dehydro-6-deoxy-D-mannose. GDP-mannose <=> GDP-4-dehydro-6-deoxy-D-mannose + H2O (R00888, EC 4.2.1.47). Catalysed by GDPmannose 4,6-dehydratase: gmd (LRP31_28850).
2) GDP-4-dehydro-6-deoxy-D-mannose <=> GDP-6-deoxy-D-mannose. GDP-6-deoxy-D-mannose + NAD+ <=> GDP-4-dehydro-6-deoxy-D-mannose + NADH + H+ (R03397, EC 1.1.1.281). Catalysed by GDP-4-dehydro-6-deoxy-D-mannose reductase: LRP31_12195. Alternatively: GDP-6-deoxy-D-mannose + NADP+ <=> GDP-4-dehydro-6-deoxy-D-mannose + NADPH + H+ (R03399, EC 1.1.1.281). Catalysed by GDP-4-dehydro-6-deoxy-D-mannose reductase: LRP31_12195.

Further reactions:
D-Mannose 6-phosphate <=> D-Mannose 1-phosphate (R01818, EC 5.4.2.8). Catalysed by phosphomannomutase / phosphoglucomutase: LRP31_26980.
GDP-4-dehydro-6-deoxy-D-mannose => GDP-L-fucose. GDP-L-fucose + NADP+ <=> GDP-4-dehydro-6-deoxy-D-mannose + NADPH + H+ (R05692, EC 1.1.1.271). Catalysed by GDP-L-fucose synthase: LRP31_11675.
D-Fructose => D-Fructose 6-phosphate. ATP + D-Fructose <=> ADP + D-Fructose 6-phosphate (R00760, EC 2.7.1.4). Catalysed by fructokinase: LRP31_28615.
D-Fructose 6-phosphate => D-Fructose 1,6-bisphosphate. ATP + D-Fructose 6-phosphate <=> ADP + D-Fructose 1,6-bisphosphate (R00756, EC 2.7.1.11). Catalysed by ATP-dependent phosphofructokinase / diphosphate-dependent phosphofructokinase: LRP31_01785.
D-Fructose 1,6-bisphosphate => D-Fructose 6-phosphate. D-Fructose 1,6-bisphosphate + H2O <=> D-Fructose 6-phosphate + Orthophosphate (R00762, EC 3.1.3.11). Catalysed by fructose-1,6-bisphosphatase I: LRP31_13905; fructose-1,6-bisphosphatase II / sedoheptulose-1,7-bisphosphatase: glpX (LRP31_19330).
D-Fructose 6-phosphate <=> D-Fructose 1,6-bisphosphate. Diphosphate + D-Fructose 6-phosphate <=> Orthophosphate + D-Fructose 1,6-bisphosphate (R00764, EC 2.7.1.90). Catalysed by ATP-dependent phosphofructokinase / diphosphate-dependent phosphofructokinase: LRP31_01785.
D-Fructose 1,6-bisphosphate <=> D-Glyceraldehyde 3-phosphate. D-Fructose 1,6-bisphosphate <=> Glycerone phosphate + D-Glyceraldehyde 3-phosphate (R01068, EC 4.1.2.13). Catalysed by fructose-bisphosphate aldolase, class I: LRP31_06605; fructose-bisphosphate aldolase, class II: fba (LRP31_13890), fba (LRP31_30050).
D-Glyceraldehyde 3-phosphate <=> Glycerone phosphate (R01015, EC 5.3.1.1). Catalysed by triosephosphate isomerase (TIM): tpiA (LRP31_20425).
D-Fructose 1-phosphate <=> Glycerone phosphate + D-Glyceraldehyde (R02568, EC 4.1.2.13). Catalysed by fructose-bisphosphate aldolase, class I: LRP31_06605; fructose-bisphosphate aldolase, class II: fba.
D-Mannose => D-Mannose 6-phosphate. Protein N(pi)-phospho-L-histidine + D-Mannose <=> Protein histidine + D-Mannose 6-phosphate (R02630, EC 2.7.1.191). Catalysed by mannose PTS system EIIA component: LRP31_02035.
1,4-beta-D-Mannan => D-Mannose. 1,4-beta-D-Mannan + (n-1) H2O <=> n D-Mannose (R01332, EC 3.2.1.78). Catalysed by mannan endo-1,4-beta-mannosidase: LRP31_27065.
L-Rhamnose <=> L-Rhamnulose (R02437, EC 5.3.1.14). Catalysed by L-rhamnose isomerase / sugar isomerase: rhaI (LRP31_32075).
2-Dehydro-3-deoxy-L-rhamnonate => 2,4-Diketo-3-deoxy-L-fuconate. 2-Dehydro-3-deoxy-L-rhamnonate + NAD+ <=> 2,4-Diketo-3-deoxy-L-fuconate + NADH + H+ (R11339, EC 1.1.1.401). Catalysed by 2-dehydro-3-deoxy-L-rhamnonate dehydrogenase (NAD+): LRP31_01230.
alpha-D-Glucose <=> D-Fructose (R00878, EC 5.3.1.5). Catalysed by xylose isomerase: xylA (LRP31_01815), LRP31_15645.
L-Fuculose 1-phosphate => (S)-Lactaldehyde + Glycerone phosphate. L-Fuculose 1-phosphate <=> Glycerone phosphate + (S)-Lactaldehyde (R02262, EC 4.1.2.17). Catalysed by L-fuculose-phosphate aldolase: LRP31_27845.
L-Fucose => L-Fucono-1,5-lactone. L-Fucose + NAD+ <=> L-Fucono-1,5-lactone + NADH + H+ (R08926, EC 1.1.1.122). Catalysed by D-threo-aldose 1-dehydrogenase: LRP31_08500, LRP31_23795.
2-Dehydro-3-deoxy-L-fuconate => 2,4-Diketo-3-deoxy-L-fuconate. 2-Dehydro-3-deoxy-L-fuconate + NAD+ <=> 2,4-Diketo-3-deoxy-L-fuconate + NADH + H+ (R10690, EC 1.1.1.434). Catalysed by 2-dehydro-3-deoxy-L-fuconate 4-dehydrogenase: LRP31_03040.
Mannitol <=> D-Fructose. Mannitol + NAD+ <=> D-Fructose + NADH + H+ (R00868, EC 1.1.1.67). Catalysed by mannitol 2-dehydrogenase: LRP31_02765.
D-Mannitol 1-phosphate <=> Mannitol. D-Mannitol 1-phosphate + H2O <=> Mannitol + Orthophosphate (R02167, EC 3.1.3.22). Catalysed by mannitol-1-/sugar-/sorbitol-6-phosphatase: LRP31_05435.

Modules complete in this genome:
GDP-L-Fuc biosynthesis, GDP-Man => GDP-L-Fuc (M01016)
GDP-D-Rha biosynthesis, GDP-Man => GDP-D-Rha (M01018)
